Organism: Thalassomonas viridans XOM25, genome GCF_000948985.2 (Gammaproteobacteria); 2 of 2 orthologous groups of one pathway present.

- AceA, Isocitrate lyase (COG2224; EC 4.1.3.1): SG34_RS22230 (WP_044838453.1, 531 aa)
- AceB, Malate synthase (COG2225; EC 2.3.3.9): SG34_RS17125 (WP_044840019.1, 727 aa), SG34_RS22250 (WP_044838449.1, 726 aa)

Pathway or system: TCA cycle, glyoxylate bypass.
